Transport, periplasmatic in Bacteroides thetaiotaomicron 7330 (part 1 of 2)
Subsystem of AGORA2 Bacteroides thetaiotaomicron 7330, a genome-scale metabolic model of Bacteroides thetaiotaomicron 7330, version 2.01. It holds 318 reactions.

1. (S)-propane-1,2-diol diffusion extracellular to periplasm (12PPD_Stex)
   (S)-propane-1,2-diol [extracellular space] <-> (S)-propane-1,2-diol [periplasm]

2. S-Propane-1,2-diol facilitated transport, periplasmatic (12PPDtpp)
   (S)-propane-1,2-diol [periplasm] <-> (S)-propane-1,2-diol [cytosol]

3. meso-2,6-Diaminoheptanedioate diffusion extracellular to periplasm (26DAP_Mtex)
   meso-2,6-Diaminoheptanedioate [extracellular space] <-> meso-2,6-Diaminoheptanedioate [periplasm]

4. meso-2,6-Diaminoheptanedioate transport via proton symport, reversible, periplasmatic (26DAPt2rpp)
   meso-2,6-Diaminoheptanedioate [periplasm] + proton [periplasm] <-> meso-2,6-Diaminoheptanedioate [cytosol] + proton [cytosol]

5. 2-o-methylfucose (rare sugar in rhamnogalacturonan II) diffusion extracellular to periplasm (2OMFUCtex)
   2-o-methylfucose (rare sugar in rhamnogalacturonan II) [extracellular space] <-> 2-o-methylfucose (rare sugar in rhamnogalacturonan II) [periplasm]

6. 2-O-methylxylose (rare sugar in rhamnogalacturonan II) diffusion extracellular to periplasm (2OMXYLtex)
   2-O-methylxylose (rare sugar in rhamnogalacturonan II) [extracellular space] <-> 2-O-methylxylose (rare sugar in rhamnogalacturonan II) [periplasm]

7. 3-deoxy-d-lyxo-heptulosaric acid (rare sugar in rhamnogalacturonan II) diffusion extracellular to periplasm (3DDLHEPTtex)
   3-deoxy-d-lyxo-heptulosaric acid (rare sugar in rhamnogalacturonan II) [extracellular space] <-> 3-deoxy-d-lyxo-heptulosaric acid (rare sugar in rhamnogalacturonan II) [periplasm]

8. 4-Aminobenzoate diffusion extracellular to periplasm (4ABZtex)
   4-Aminobenzoate [extracellular space] <-> 4-Aminobenzoate [periplasm]

9. Aceric acid (3-C-carboxy-5-deoxy-l-xylose) (rare sugar in rhamnogalacturonan II) diffusion extracellular to periplasm (ACERAtex)
   Aceric acid (3-C-carboxy-5-deoxy-l-xylose) (rare sugar in rhamnogalacturonan II) [extracellular space] <-> Aceric acid (3-C-carboxy-5-deoxy-l-xylose) (rare sugar in rhamnogalacturonan II) [periplasm]

10. Dimer GalNAc-GlcA diffusion extracellular to periplasm (ACGALGLCURtex)
   Dimer GalNAc-GlcA [extracellular space] <-> Dimer GalNAc-GlcA [periplasm]

11. Dimer GalNAc-IdoA2S diffusion extracellular to periplasm (ACGALIDOUR2Stex)
   Dimer GalNAc-IdoA2S [extracellular space] <-> Dimer GalNAc-IdoA2S [periplasm]

12. Dimer GalNAc-IdoA diffusion extracellular to periplasm (ACGALIDOURtex)
   Dimer GalNAc-IdoA [extracellular space] <-> Dimer GalNAc-IdoA [periplasm]

13. N-acetyl-D-galactosamine diffusion extracellular to periplasm (ACGALtex)
   N-acetyl-D-galactosamine [extracellular space] <-> N-acetyl-D-galactosamine [periplasm]

14. N-acetylgalactosamine reversible transport via proton symport, periplasmatic (ACGALt2rpp)
   N-acetyl-D-galactosamine [periplasm] + proton [periplasm] <-> N-acetyl-D-galactosamine [cytosol] + proton [cytosol]

15. N-acetyl-D-glucosamine diffusion extracellular to periplasm (ACGAMtex)
   N-acetyl-D-glucosamine [extracellular space] <-> N-acetyl-D-glucosamine [periplasm]

16. acgam[c] transport via proton symport, periplasmatic (ACGAMtr2pp)
   N-acetyl-D-glucosamine [periplasm] + proton [periplasm] <-> N-acetyl-D-glucosamine [cytosol] + proton [cytosol]

17. N-acetylneuraminate diffusion extracellular to periplasm (ACNAMtex)
   N-acetylneuraminate [extracellular space] <-> N-acetylneuraminate [periplasm]

18. N-acetylneuraminic acid uptake via ABC transporter, periplasmatic (ACNAMabcpp)
   N-acetylneuraminate [periplasm] + ATP [cytosol] + Water [cytosol] -> N-acetylneuraminate [cytosol] + ADP [cytosol] + proton [cytosol] + hydrogenphosphate [cytosol]

19. acetate diffusion extracellular to periplasm (ACtex)
   Acetate [extracellular space] <-> Acetate [periplasm]

20. Acetate Reversible Transport via Proton Symport, periplasmatic (ACt2rpp)
   Acetate [periplasm] + proton [periplasm] <-> Acetate [cytosol] + proton [cytosol]

21. Adenine diffusion extracellular to periplasm (ADEtex)
   Adenine [extracellular space] <-> Adenine [periplasm]

22. Adenosine diffusion extracellular to periplasm (ADNtex)
   Adenosine [extracellular space] <-> Adenosine [periplasm]

23. Adenosine Transport Cnt3, periplasmatic (ADNCNT3tcpp)
   Adenosine [periplasm] + proton [periplasm] <-> Adenosine [cytosol] + proton [cytosol]

24. Adenosylcobalamin diffusion extracellular to periplasm (ADOCBLtex)
   Adenosylcobalamin [extracellular space] <-> Adenosylcobalamin [periplasm]

25. Adenosylcobalamin transport via ABC system, periplasmatic (ADOCBLabcpp)
   Adenosylcobalamin [periplasm] + ATP [cytosol] + Water [cytosol] -> Adenosylcobalamin [cytosol] + ADP [cytosol] + proton [cytosol] + hydrogenphosphate [cytosol]

26. L-alanine diffusion extracellular to periplasm (ALA_Ltex)
   L-alanine [extracellular space] <-> L-alanine [periplasm]

27. L-Alanine Reversible Transport via Proton Symport, periplasmatic (ALAt2rpp)
   L-alanine [periplasm] + proton [periplasm] <-> L-alanine [cytosol] + proton [cytosol]

28. Amylopectin, 900 repeat units diffusion extracellular to periplasm (AMYLOPECT900tex)
   Amylopectin, 900 repeat units [extracellular space] <-> Amylopectin, 900 repeat units [periplasm]

29. amylose (n=300 repeat units, alpha-1,4-glc) diffusion extracellular to periplasm (AMYLOSE300tex)
   amylose (n=300 repeat units, alpha-1,4-glc) [extracellular space] <-> amylose (n=300 repeat units, alpha-1,4-glc) [periplasm]

30. D-Apiose (rare sugar in rhamnogalacturonan II) diffusion extracellular to periplasm (APIO_Dtex)
   D-Apiose (rare sugar in rhamnogalacturonan II) [extracellular space] <-> D-Apiose (rare sugar in rhamnogalacturonan II) [periplasm]

31. Arabinan, polymer of 1,5-a-L-linked arabinofuranose units substituted by 1,3 or 1,2 linked branches, MW ~ 15000 Da (REF: www.meg... <Preview truncated at 128 characters> (ARABINAN101tex)
   Arabinan [extracellular space] <-> Arabinan [periplasm]

32. Larch arabinogalactan, gal/ara 6:1, small amount of glcur, MW ~ 116000 diffusion extracellular to periplasm (ARABINOGALtex)
   Larch arabinogalactan [extracellular space] <-> Larch arabinogalactan [periplasm]

33. Arabinoxylan, 30 xyl_D, 18 arab_L, 3 gal, 3 glc_D diffusion extracellular to periplasm (ARABINOXYLtex)
   Arabinoxylan [extracellular space] <-> Arabinoxylan [periplasm]

34. Arabinotriose diffusion extracellular to periplasm (ARABTTRtex)
   Arabinotriose [extracellular space] <-> Arabinotriose [periplasm]

35. L-arabinose diffusion extracellular to periplasm (ARAB_Ltex)
   L-arabinose [extracellular space] <-> L-arabinose [periplasm]

36. L-arabinose transport via ABC system, periplasmatic (ARBabcpp), EC 3.6.3.17
   L-arabinose [periplasm] + ATP [cytosol] + Water [cytosol] -> ADP [cytosol] + L-arabinose [cytosol] + proton [cytosol] + hydrogenphosphate [cytosol]

37. L-arginine diffusion extracellular to periplasm (ARG_Ltex)
   L-arginine [extracellular space] <-> L-arginine [periplasm]

38. L arginine transport in via proton symport, periplasmatic (ARGt2pp)
   L-arginine [periplasm] + proton [periplasm] -> L-arginine [cytosol] + proton [cytosol]

39. Arsenobetaine diffusion extracellular to periplasm (ARSENBtex)
   Arsenobetaine [extracellular space] <-> Arsenobetaine [periplasm]

40. arsenobetaine transport in via ABC system, periplasmatic (ARSENBabcpp)
   Arsenobetaine [periplasm] + ATP [cytosol] + Water [cytosol] -> ADP [cytosol] + Arsenobetaine [cytosol] + proton [cytosol] + hydrogenphosphate [cytosol]

41. Benzamide transport via proton symport, periplasm (BZAMt2rpp)
   Benzamide [periplasm] + proton [periplasm] <-> Benzamide [cytosol] + proton [cytosol]

42. beta-glucuronidase reaction product export Benzoate, periplasmatic (BZtepp)
   benzoate [cytosol] -> benzoate [periplasm]

43. benzoate diffusion extracellular to periplasm (BZtex)
   benzoate [extracellular space] <-> benzoate [periplasm]

44. calcium(2+) diffusion extracellular to periplasm (CA2tex), EC 3.6.3.8
   calcium(2+) [extracellular space] <-> calcium(2+) [periplasm]

45. calcium transport via ABC system, periplasmatic (CA2abcpp), EC 3.6.3, 3.6.3.8
   ATP [cytosol] + calcium(2+) [periplasm] + Water [cytosol] -> ADP [cytosol] + calcium(2+) [cytosol] + proton [cytosol] + hydrogenphosphate [cytosol]

46. citrate-ca2[c]:H+ symporter, periplasmatic (CITCAtpp)
   calcium(2+) [periplasm] + Citrate [periplasm] + proton [periplasm] <-> calcium(2+) [cytosol] + Citrate [cytosol] + proton [cytosol]

47. Cob(I)alamin diffusion extracellular to periplasm (CBL1tex)
   Cob(I)alamin [extracellular space] <-> Cob(I)alamin [periplasm]

48. Cob(1)alamin transport via ABC system, periplasmatic (CBL1abcpp), EC 3.6.3.33
   ATP [cytosol] + Cob(I)alamin [periplasm] + Water [cytosol] -> ADP [cytosol] + Cob(I)alamin [cytosol] + proton [cytosol] + hydrogenphosphate [cytosol]

49. Cob(II)alamin diffusion extracellular to periplasm (CBL2tex)
   Cob(II)alamin [extracellular space] <-> Cob(II)alamin [periplasm]

50. Cob(II)alamin transport via ABC system, periplasmatic (CBL2abcpp)
   ATP [cytosol] + Cob(II)alamin [periplasm] + Water [cytosol] -> ADP [cytosol] + Cob(II)alamin [cytosol] + proton [cytosol] + hydrogenphosphate [cytosol]

51. cadmium transport out via ABC system, periplasmatic (CD2abc1pp)
   ATP [cytosol] + Cadmium [cytosol] + Water [cytosol] -> ADP [cytosol] + Cadmium [periplasm] + proton [cytosol] + hydrogenphosphate [cytosol]

52. cadmium transport out via antiport, reversible, periplasmatic (CD2t6rpp)
   Cadmium [cytosol] + proton [periplasm] + potassium [periplasm] <-> Cadmium [periplasm] + proton [cytosol] + potassium [cytosol]

53. Cadmium diffusion extracellular to periplasm (CD2tex)
   Cadmium [extracellular space] <-> Cadmium [periplasm]

54. potassium transport via uniport reversible (facilitated diffusion), periplasmatic (Kt1rpp)
   potassium [periplasm] <-> potassium [cytosol]

55. potassium proton antiporter irreversible, periplasmatic (Kt3pp)
   proton [periplasm] + potassium [cytosol] -> proton [cytosol] + potassium [periplasm]

56. potassium diffusion extracellular to periplasm (Ktex)
   potassium [extracellular space] <-> potassium [periplasm]

57. ZN2t4, periplasmatic (ZN2t4pp)
   proton [periplasm] + potassium [periplasm] + Zinc [cytosol] <-> proton [cytosol] + potassium [cytosol] + Zinc [periplasm]

58. Zinc diffusion extracellular to periplasm (ZN2tex)
   Zinc [extracellular space] <-> Zinc [periplasm]

59. zinc transport via ABC system, periplasmatic (ZNabcpp), EC 3.6.3.5
   ATP [cytosol] + Water [cytosol] + Zinc [periplasm] -> ADP [cytosol] + proton [cytosol] + hydrogenphosphate [cytosol] + Zinc [cytosol]

60. Citrate diffusion extracellular to periplasm (CITtex)
   Citrate [extracellular space] <-> Citrate [periplasm]

61. iron (III) dicitrate transport via ABC system, periplasmatic (FEDCabcpp)
   ATP [cytosol] + 2 Citrate [periplasm] + Fe3+ [periplasm] + Water [cytosol] -> ADP [cytosol] + 2 Citrate [cytosol] + Fe3+ [cytosol] + proton [cytosol] + hydrogenphosphate [cytosol]

62. Chloride diffusion extracellular to periplasm (CLtex)
   Chloride [extracellular space] <-> Chloride [periplasm]

63. Major Facilitator(MFS) TCDB:2.A.1.14.6, periplasmatic (r2137pp)
   Chloride [periplasm] <-> Chloride [cytosol]

64. carbon dioxide diffusion extracellular to periplasm (CO2tex)
   Carbon dioxide [extracellular space] <-> Carbon dioxide [periplasm]

65. CO2 Transporter via Diffusion, periplasmatic (CO2tpp)
   Carbon dioxide [periplasm] <-> Carbon dioxide [cytosol]

66. Co2+ diffusion extracellular to periplasm (COBALT2tex)
   Co2+ [extracellular space] <-> Co2+ [periplasm]

67. cobalt transport in/out via permease (no H+), periplasmatic (COBALTt5pp)
   Co2+ [cytosol] <-> Co2+ [periplasm]

68. Core 2 diffusion extracellular to periplasm (CORE2tex)
   Core 2 [extracellular space] <-> Core 2 [periplasm]

69. Core 3 diffusion extracellular to periplasm (CORE3tex)
   Core 3 [extracellular space] <-> Core 3 [periplasm]

70. Core 4 diffusion extracellular to periplasm (CORE4tex)
   Core 4 [extracellular space] <-> Core 4 [periplasm]

71. Core 5 diffusion extracellular to periplasm (CORE5tex)
   Core 5 [extracellular space] <-> Core 5 [periplasm]

72. Core 6 diffusion extracellular to periplasm (CORE6tex)
   Core 6 [extracellular space] <-> Core 6 [periplasm]

73. Core 7 diffusion extracellular to periplasm (CORE7tex)
   Core 7 [extracellular space] <-> Core 7 [periplasm]

74. Core 8 diffusion extracellular to periplasm (CORE8tex)
   Core 8 [extracellular space] <-> Core 8 [periplasm]

75. chromate transport out via proton antiport, periplasmatic (CRO4t3pp)
   chromate [cytosol] + proton [periplasm] <-> chromate [periplasm] + proton [cytosol]

76. chromate diffusion extracellular to periplasm (CRO4tex)
   chromate [extracellular space] <-> chromate [periplasm]

77. Not degradable product CSABCPASE_A/B, Gal4S-Gal-Xyl-L-Ser-protein diffusion extracellular to periplasm (CSPG_AB_RESTtex)
   Not degradable product CSABCPASE_A/B, Gal4S-Gal-Xyl-L-Ser-protein [extracellular space] <-> Not degradable product CSABCPASE_A/B, Gal4S-Gal-Xyl-L-Ser-protein [periplasm]

78. Dimer GalNAc4S-GlcA diffusion extracellular to periplasm (CSPG_A_DEGRtex)
   Dimer GalNAc4S-GlcA [extracellular space] <-> Dimer GalNAc4S-GlcA [periplasm]

79. chondroitin sulfate A (GalNAc4S-GlcA) proteoglycan diffusion extracellular to periplasm (CSPG_Atex)
   chondroitin sulfate A (GalNAc4S-GlcA) proteoglycan [extracellular space] <-> chondroitin sulfate A (GalNAc4S-GlcA) proteoglycan [periplasm]

80. Dimer GalNAc4S-IdoA2S diffusion extracellular to periplasm (CSPG_B_DEGRtex)
   Dimer GalNAc4S-IdoA2S [extracellular space] <-> Dimer GalNAc4S-IdoA2S [periplasm]

81. chondroitin sulfate B / dermatan sulfate (IdoA2S-GalNAc4S) proteoglycan diffusion extracellular to periplasm (CSPG_Btex)
   chondroitin sulfate B / dermatan sulfate (IdoA2S-GalNAc4S) proteoglycan [extracellular space] <-> chondroitin sulfate B / dermatan sulfate (IdoA2S-GalNAc4S) proteoglycan [periplasm]

82. Dimer GalNAc6S-GlcA diffusion extracellular to periplasm (CSPG_C_DEGRtex)
   Dimer GalNAc6S-GlcA [extracellular space] <-> Dimer GalNAc6S-GlcA [periplasm]

83. Not degradable product CSABCPASE_C, Gal6S-Gal-Xyl-L-Ser-protein diffusion extracellular to periplasm (CSPG_C_RESTtex)
   Not degradable product CSABCPASE_C, Gal6S-Gal-Xyl-L-Ser-protein [extracellular space] <-> Not degradable product CSABCPASE_C, Gal6S-Gal-Xyl-L-Ser-protein [periplasm]

84. chondroitin sulfate C (GalNAc6S-GlcA) proteoglycan diffusion extracellular to periplasm (CSPG_Ctex)
   chondroitin sulfate C (GalNAc6S-GlcA) proteoglycan [extracellular space] <-> chondroitin sulfate C (GalNAc6S-GlcA) proteoglycan [periplasm]

85. crotonobetaine diffusion extracellular to periplasm (CTBTtex)
   crotonobetaine [extracellular space] <-> crotonobetaine [periplasm]

86. Crotono-betaine ABC transport, periplasmatic (CTBTabcpp)
   ATP [cytosol] + crotonobetaine [periplasm] + Water [cytosol] -> ADP [cytosol] + crotonobetaine [cytosol] + proton [cytosol] + hydrogenphosphate [cytosol]

87. Cu2+ diffusion extracellular to periplasm (CU2tex)
   Cu2+ [extracellular space] <-> Cu2+ [periplasm]

88. Copper transport via ABC system, periplasmatic (Cuabcpp)
   ATP [cytosol] + Cu2+ [periplasm] + Water [cytosol] -> ADP [cytosol] + Cu2+ [cytosol] + proton [cytosol] + hydrogenphosphate [cytosol]

89. Copper export via ATPase, periplasmatic (Cut1pp)
   ATP [cytosol] + Cu2+ [cytosol] + Water [cytosol] -> ADP [cytosol] + Cu2+ [periplasm] + proton [cytosol] + hydrogenphosphate [cytosol]

90. L-cysteine diffusion extracellular to periplasm (CYS_Ltex)
   L-cysteine [extracellular space] <-> L-cysteine [periplasm]

91. L-cysteine reversible transport via proton symport, periplasmatic (CYSt2rpp)
   L-cysteine [periplasm] + proton [periplasm] <-> L-cysteine [cytosol] + proton [cytosol]

92. Cytidine diffusion extracellular to periplasm (CYTDtex)
   Cytidine [extracellular space] <-> Cytidine [periplasm]

93. Cytidine Transport in via Proton Symport, Reversible, periplasmatic (CYTDt2rpp)
   Cytidine [periplasm] + proton [periplasm] <-> Cytidine [cytosol] + proton [cytosol]

94. 2-deoxyadenosine diffusion extracellular to periplasm (DAD_2tex)
   2-deoxyadenosine [extracellular space] <-> 2-deoxyadenosine [periplasm]

95. deoxyadenosine transport in via proton symport reversible, periplasmatic (DADNt2rpp)
   2-deoxyadenosine [periplasm] + proton [periplasm] <-> 2-deoxyadenosine [cytosol] + proton [cytosol]

96. Deoxycytidine diffusion extracellular to periplasm (DCYTtex)
   Deoxycytidine [extracellular space] <-> Deoxycytidine [periplasm]

97. deoxycytidine transport in via proton symport reversible, periplasmatic (DCYTt2rpp)
   Deoxycytidine [periplasm] + proton [periplasm] <-> Deoxycytidine [cytosol] + proton [cytosol]

98. Dextran 40, 1,6-alpha-D-Glucan diffusion extracellular to periplasm (DEXTRAN40tex)
   Dextran 40, 1,6-alpha-D-Glucan [extracellular space] <-> Dextran 40, 1,6-alpha-D-Glucan [periplasm]

99. Dextrin diffusion extracellular to periplasm (DEXTRINtex)
   Dextrin [extracellular space] <-> Dextrin [periplasm]

100. Dextrin uptake via ABC transporter, periplasmatic (DEXTRINabcpp)
   ATP [cytosol] + Dextrin [periplasm] + Water [cytosol] -> ADP [cytosol] + Dextrin [cytosol] + proton [cytosol] + hydrogenphosphate [cytosol]

101. Deoxyguanosine diffusion extracellular to periplasm (DGSNtex)
   Deoxyguanosine [extracellular space] <-> Deoxyguanosine [periplasm]

102. deoxyguanosine transport in via proton symport, periplasmatic (DGSNt2pp)
   Deoxyguanosine [periplasm] + proton [periplasm] -> Deoxyguanosine [cytosol] + proton [cytosol]

103. Deoxyinosine diffusion extracellular to periplasm (DINtex)
   Deoxyinosine [extracellular space] <-> Deoxyinosine [periplasm]

104. deoxyinosine transport in via proton symport, periplasmatic (DINSt2pp)
   Deoxyinosine [periplasm] + proton [periplasm] -> Deoxyinosine [cytosol] + proton [cytosol]

105. Dimethylamine diffusion extracellular to periplasm (DMAtex)
   Dimethylamine [extracellular space] <-> Dimethylamine [periplasm]

106. Dimethylamine transport via proton symport, reversible, periplasmatic (DMAt2rpp)
   Dimethylamine [periplasm] + proton [periplasm] <-> Dimethylamine [cytosol] + proton [cytosol]

107. disialyl-T antigen diffusion extracellular to periplasm (DST_ANTIGENtex)
   disialyl-T antigen [extracellular space] <-> disialyl-T antigen [periplasm]

108. Deoxyuridine diffusion extracellular to periplasm (DURItex)
   Deoxyuridine [extracellular space] <-> Deoxyuridine [periplasm]

109. deoxyuridine transport in via proton symport, periplasmatic (DURIt2pp)
   Deoxyuridine [periplasm] + proton [periplasm] -> Deoxyuridine [cytosol] + proton [cytosol]

110. F1alpha diffusion extracellular to periplasm (F1Atex)
   F1alpha [extracellular space] <-> F1alpha [periplasm]

111. Fe2+ diffusion extracellular to periplasm (FE2tex)
   Fe2+ [extracellular space] <-> Fe2+ [periplasm]

112. iron (II) transport via ABC system, periplasmatic (FE2abcpp)
   ATP [cytosol] + Fe2+ [periplasm] + Water [cytosol] -> ADP [cytosol] + Fe2+ [cytosol] + proton [cytosol] + hydrogenphosphate [cytosol]

113. Fe3+ diffusion extracellular to periplasm (FE3tex)
   Fe3+ [extracellular space] <-> Fe3+ [periplasm]

114. iron (III) transport via ABC system, periplasmatic (FE3abcpp), EC 3.6.3.30
   ATP [cytosol] + Fe3+ [periplasm] + Water [cytosol] -> ADP [cytosol] + Fe3+ [cytosol] + proton [cytosol] + hydrogenphosphate [cytosol]

115. Folate diffusion extracellular to periplasm (FOLtex)
   Folate [extracellular space] <-> Folate [periplasm]

116. Formate diffusion extracellular to periplasm (FORtex)
   Formate [extracellular space] <-> Formate [periplasm]

117. formate transport via diffusion, periplasmatic (FORtpp)
   Formate [periplasm] <-> Formate [cytosol]

118. D-Fructose diffusion extracellular to periplasm (FRUtex)
   D-Fructose [extracellular space] <-> D-Fructose [periplasm]

119. D-fructose transport in via proton symport reversible, periplasmatic (FRUt2rpp)
   D-Fructose [periplasm] + proton [periplasm] <-> D-Fructose [cytosol] + proton [cytosol]

120. L-fucose diffusion extracellular to periplasm (FUC_Ltex)
   L-fucose [extracellular space] <-> L-fucose [periplasm]

121. L-fucose transport via proton symport (2 per proton), periplasmatic (FUCt2_1pp)
   2 L-fucose [periplasm] + proton [periplasm] <-> 2 L-fucose [cytosol] + proton [cytosol]

122. Fumarate diffusion extracellular to periplasm (FUMtex)
   Fumarate [extracellular space] <-> Fumarate [periplasm]

123. fumarate irreversible transport via symport, periplasmatic (FUMt2pp)
   Fumarate [periplasm] + proton [periplasm] -> Fumarate [cytosol] + proton [cytosol]

124. Galactan (ECMDB21653) diffusion extracellular to periplasm (GALACTANtex)
   Galactan (ECMDB21653) [extracellular space] <-> Galactan (ECMDB21653) [periplasm]

125. galactitol diffusion extracellular to periplasm (GALTtex)
   galactitol [extracellular space] <-> galactitol [periplasm]

126. Galactitol transport via PEP:Pyr PTS, periplasmatic (GALTptspp)
   galactitol [periplasm] + Phosphoenolpyruvate [cytosol] -> Galactitol 1-phosphate [cytosol] + Pyruvate [cytosol]

127. galacturonate transport in via proton symport, periplasmatic (GALURt2rpp)
   D-Galacturonate [cytosol] + proton [cytosol] <-> D-Galacturonate [periplasm] + proton [periplasm]

128. D-Galacturonate diffusion extracellular to periplasm (GALURtex)
   D-Galacturonate [extracellular space] <-> D-Galacturonate [periplasm]

129. D-Galactose diffusion extracellular to periplasm (GALtex)
   D-Galactose [extracellular space] <-> D-Galactose [periplasm]

130. D-galactose transport via ABC system, periplasmatic (GALabcpp), EC 3.6.3.17
   ATP [cytosol] + D-Galactose [periplasm] + Water [cytosol] -> ADP [cytosol] + D-Galactose [cytosol] + proton [cytosol] + hydrogenphosphate [cytosol]

131. Glucosamine 2,6-sulfate diffusion extracellular to periplasm (GAM26Stex)
   Glucosamine 2,6-sulfate [extracellular space] <-> Glucosamine 2,6-sulfate [periplasm]

132. D-Glucosamine diffusion extracellular to periplasm (GAMtex)
   D-Glucosamine [extracellular space] <-> D-Glucosamine [periplasm]

133. glucosamine transport (proton symport), periplasmatic (GAMt2rpp)
   D-Glucosamine [periplasm] + proton [periplasm] <-> D-Glucosamine [cytosol] + proton [cytosol]

134. gamma-butyrobetaine diffusion extracellular to periplasm (GBBTNtex)
   gamma-butyrobetaine [extracellular space] <-> gamma-butyrobetaine [periplasm]

135. gbbtn[c] ABC transport, periplasmatic (GBBTNabcpp)
   ATP [cytosol] + gamma-butyrobetaine [periplasm] + Water [cytosol] -> ADP [cytosol] + gamma-butyrobetaine [cytosol] + proton [cytosol] + hydrogenphosphate [cytosol]

136. glycolaldehyde diffusion extracellular to periplasm (GCALDtex)
   glycolaldehyde [extracellular space] <-> glycolaldehyde [periplasm]

137. Glycoaldehydye reversible transport, periplasmatic (GCALDtpp)
   glycolaldehyde [periplasm] <-> glycolaldehyde [cytosol]

138. D-glucuronate diffusion extracellular to periplasm (GLCURtex)
   D-glucuronate [extracellular space] <-> D-glucuronate [periplasm]

139. glucuronate transport in via proton symport, periplasmatic (GLCURt2rpp)
   D-glucuronate [periplasm] + proton [periplasm] <-> D-glucuronate [cytosol] + proton [cytosol]

140. D-glucose diffusion extracellular to periplasm (GLC_Dtex)
   D-glucose [extracellular space] <-> D-glucose [periplasm]

141. D-glucose transport via ABC system, periplasmatic (GLCabcpp), EC 3.6.3.17
   ATP [cytosol] + D-glucose [periplasm] + Water [cytosol] -> ADP [cytosol] + D-glucose [cytosol] + proton [cytosol] + hydrogenphosphate [cytosol]

142. L-glutamate diffusion extracellular to periplasm (GLU_Ltex)
   L-glutamate [extracellular space] <-> L-glutamate [periplasm]

143. L-glutamate transport via proton symport, reversible, periplasmatic (GLUt2rpp)
   L-glutamate [periplasm] + proton [periplasm] <-> L-glutamate [cytosol] + proton [cytosol]

144. glycine betaine diffusion extracellular to periplasm (GLYBtex)
   glycine betaine [extracellular space] <-> glycine betaine [periplasm]

145. Glycine betaine transport via ABC system, periplasmatic (GLYBabcpp)
   ATP [cytosol] + glycine betaine [periplasm] + Water [cytosol] -> ADP [cytosol] + glycine betaine [cytosol] + proton [cytosol] + hydrogenphosphate [cytosol]

146. glycogen, structure 2 (glycogenin-1,6-{7[1,4-Glc], 4[1,4-Glc]}) diffusion extracellular to periplasm (GLYGN2tex)
   glycogen, structure 2 (glycogenin-1,6-{7[1,4-Glc], 4[1,4-Glc]}) [extracellular space] <-> glycogen, structure 2 (glycogenin-1,6-{7[1,4-Glc], 4[1,4-Glc]}) [periplasm]

147. glycogen, structure 4 (glycogenin-1,6-{2[1,4-Glc], [1,4-Glc]}) diffusion extracellular to periplasm (GLYGN4tex)
   glycogen, structure 4 (glycogenin-1,6-{2[1,4-Glc], [1,4-Glc]}) [extracellular space] <-> glycogen, structure 4 (glycogenin-1,6-{2[1,4-Glc], [1,4-Glc]}) [periplasm]

148. glycogen, structure 5 (glycogenin-2[1,4-Glc]) diffusion extracellular to periplasm (GLYGN5tex)
   glycogen, structure 5 (glycogenin-2[1,4-Glc]) [extracellular space] <-> glycogen, structure 5 (glycogenin-2[1,4-Glc]) [periplasm]

149. GlcNAc-alpha-1,4-Core 1 diffusion extracellular to periplasm (GNCORE1tex)
   GlcNAc-alpha-1,4-Core 1 [extracellular space] <-> GlcNAc-alpha-1,4-Core 1 [periplasm]

150. GlcNAc-alpha-1,4-Core 2 diffusion extracellular to periplasm (GNCORE2tex)
   GlcNAc-alpha-1,4-Core 2 [extracellular space] <-> GlcNAc-alpha-1,4-Core 2 [periplasm]

151. Guanosine diffusion extracellular to periplasm (GSNtex)
   Guanosine [extracellular space] <-> Guanosine [periplasm]

152. Guanosine Transport in via Proton Symport Reversible, periplasmatic (GSNt2rpp)
   Guanosine [periplasm] + proton [periplasm] <-> Guanosine [cytosol] + proton [cytosol]

153. Oxidized glutathione diffusion extracellular to periplasm (GTHOXtex)
   Oxidized glutathione [extracellular space] <-> Oxidized glutathione [periplasm]

154. oxidized glutathione irreversible uniport, periplasmatic (GTHOXti3pp)
   Oxidized glutathione [periplasm] -> Oxidized glutathione [cytosol]

155. Water diffusion extracellular to periplasm (H2Otex)
   Water [extracellular space] <-> Water [periplasm]

156. H2O Transport via Diffusion, periplasmatic (H2Otpp)
   Water [periplasm] <-> Water [cytosol]

157. hydrogen transport, periplasmatic (H2tdpp)
   Hydrogen [cytosol] <-> Hydrogen [periplasm]

158. Hydrogen diffusion extracellular to periplasm (H2tex)
   Hydrogen [extracellular space] <-> Hydrogen [periplasm]

159. hyaluronan degradation product 1 diffusion extracellular to periplasm (HA_DEG1tex)
   hyaluronan degradation product 1 [extracellular space] <-> hyaluronan degradation product 1 [periplasm]

160. hyaluronan biosynthesis, precursor 1 diffusion extracellular to periplasm (HA_PRE1tex)
   hyaluronan biosynthesis, precursor 1 [extracellular space] <-> hyaluronan biosynthesis, precursor 1 [periplasm]

161. hyaluronan diffusion extracellular to periplasm (HAtex)
   hyaluronan [extracellular space] <-> hyaluronan [periplasm]

162. Mercury (Hg+2) ABC transporter, periplasmatic (HG2abcpp)
   ATP [cytosol] + Water [cytosol] + Hg2+ [cytosol] -> ADP [cytosol] + proton [cytosol] + Hg2+ [periplasm] + hydrogenphosphate [cytosol]

163. Hg2+ diffusion extracellular to periplasm (HG2tex)
   Hg2+ [extracellular space] <-> Hg2+ [periplasm]

164. Homogalacturonan, 100 galacturonate residues. Assumed to be methylated/ acetylated in every 5th residue. Citrus HG consists of 7... <Preview truncated at 128 characters> (HOMOGALtex)
   Homogalacturonan, 100 galacturonate residues. Assumed to be methylated/ acetylated in every 5th residue. Citrus HG consists of 7... <Preview truncated at 128 characters> [extracellular space] <-> Homogalacturonan, 100 galacturonate residues. Assumed to be methylated/ acetylated in every 5th residue. Citrus HG consists of 7... <Preview truncated at 128 characters> [periplasm]